IMP biosynthesis via de novo pathway in Hallella mizrahii

Class: Purine metabolism. Proteins placed by automatic annotation (unreviewed entries).

Sub-pathway: N(1)-(5-phospho-D-ribosyl)glycinamide from 5-phospho-alpha-D-ribose 1-diphosphate
Step 2 of 2: phosphoribosylamine--glycine ligase (EC 6.3.4.13). Genes: purD (FYJ73_05165, A0A7K0KF65)
  5-phospho-beta-D-ribosylamine + glycine + ATP = N(1)-(5-phospho-beta-D-ribosyl)glycinamide + ADP + phosphate + H(+) [RHEA:17453]

Sub-pathway: N(2)-formyl-N(1)-(5-phospho-D-ribosyl)glycinamide from N(1)-(5-phospho-D-ribosyl)glycinamide (formate route)
Step 1 of 1: phosphoribosylglycinamide formyltransferase 2 (EC 6.3.1.21). Genes: purT (FYJ73_00100, A0A7K0KB11)
  N(1)-(5-phospho-beta-D-ribosyl)glycinamide + formate + ATP = N(2)-formyl-N(1)-(5-phospho-beta-D-ribosyl)glycinamide + ADP + phosphate + H(+) [RHEA:24829]

Sub-pathway: 5-amino-1-(5-phospho-D-ribosyl)imidazole from N(2)-formyl-N(1)-(5-phospho-D-ribosyl)glycinamide
Step 1 of 2: phosphoribosylformylglycinamidine synthase (EC 6.3.5.3). Genes: purL (FYJ73_08040, A0A7K0KFH9)
  N(2)-formyl-N(1)-(5-phospho-beta-D-ribosyl)glycinamide + L-glutamine + ATP + H2O = 2-formamido-N(1)-(5-O-phospho-beta-D-ribosyl)acetamidine + L-glutamate + ADP + phosphate + H(+) [RHEA:17129]
Step 2 of 2: phosphoribosylformylglycinamidine cyclo-ligase (EC 6.3.3.1). Genes: FYJ73_01330 (A0A7K0KBU5)
  2-formamido-N(1)-(5-O-phospho-beta-D-ribosyl)acetamidine + ATP = 5-amino-1-(5-phospho-beta-D-ribosyl)imidazole + ADP + phosphate + H(+) [RHEA:23032]

Sub-pathway: 5-amino-1-(5-phospho-D-ribosyl)imidazole-4-carboxylate from 5-amino-1-(5-phospho-D-ribosyl)imidazole (N5-CAIR route)
Step 2 of 2: 5-(carboxyamino)imidazole ribonucleotide mutase (EC 5.4.99.18). Genes: purE (FYJ73_02115, A0A7K0KC88)
  5-carboxyamino-1-(5-phospho-D-ribosyl)imidazole + H(+) = 5-amino-1-(5-phospho-D-ribosyl)imidazole-4-carboxylate [RHEA:13193]

Sub-pathway: 5-amino-1-(5-phospho-D-ribosyl)imidazole-4-carboxamide from 5-amino-1-(5-phospho-D-ribosyl)imidazole-4-carboxylate
Step 1 of 2: phosphoribosylaminoimidazolesuccinocarboxamide synthase (EC 6.3.2.6). Genes: purC (FYJ73_01315, A0A7K0KBN9)
  5-amino-1-(5-phospho-D-ribosyl)imidazole-4-carboxylate + L-aspartate + ATP = (2S)-2-[5-amino-1-(5-phospho-beta-D-ribosyl)imidazole-4-carboxamido]succinate + ADP + phosphate + 2 H(+) [RHEA:22628]
Step 2 of 2: adenylosuccinate lyase (EC 4.3.2.2). Genes: purB (FYJ73_05040, A0A7K0KDN2)
  N(6)-(1,2-dicarboxyethyl)-AMP = fumarate + AMP [RHEA:16853]
  (2S)-2-[5-amino-1-(5-phospho-beta-D-ribosyl)imidazole-4-carboxamido]succinate = 5-amino-1-(5-phospho-beta-D-ribosyl)imidazole-4-carboxamide + fumarate [RHEA:23920]
